Protoporphyrin-IX biosynthesis in Rubidibacter lacunae KORDI 51-2

Class: Porphyrin-containing compound metabolism. Proteins placed by automatic annotation (unreviewed entries).

Sub-pathway: 5-aminolevulinate from L-glutamyl-tRNA(Glu)
Step 1 of 2: glutamyl-tRNA reductase (EC 1.2.1.70). Genes: hemA (KR51_00036640, U5DE33)
  (S)-4-amino-5-oxopentanoate + tRNA(Glu) + NADP(+) = L-glutamyl-tRNA(Glu) + NADPH + H(+) [RHEA:12344]
Step 2 of 2: glutamate-1-semialdehyde 2,1-aminomutase (EC 5.4.3.8). Genes: hemL (KR51_00032730, U5DI98)
  (S)-4-amino-5-oxopentanoate = 5-aminolevulinate [RHEA:14265]

Sub-pathway: coproporphyrinogen-III from 5-aminolevulinate
Step 1 of 4: porphobilinogen synthase (EC 4.2.1.24). Genes: KR51_00036240 (U5D5H1)
  2 5-aminolevulinate = porphobilinogen + 2 H2O + H(+) [RHEA:24064]
Step 4 of 4: uroporphyrinogen decarboxylase (EC 4.1.1.37). Genes: hemE (KR51_00027720, U5D829)
  uroporphyrinogen III + 4 H(+) = coproporphyrinogen III + 4 CO2 [RHEA:19865]

Sub-pathway: protoporphyrinogen-IX from coproporphyrinogen-III (O2 route)
Step 1 of 1: coproporphyrinogen oxidase (EC 1.3.3.3). Genes: hemF (KR51_00036660, U5D5C4)
  coproporphyrinogen III + O2 + 2 H(+) = protoporphyrinogen IX + 2 CO2 + 2 H2O [RHEA:18257]
